STING1: predicted functional interactions
Reactome functional interaction network. Organism: Homo sapiens.

STING1 has a predicted functional interaction (classifier score) with CNNM3 (0.91), CYLD (0.91), IKBKB (0.91), MAVS (0.96), MYSM1 (0.91), RIGI (0.91), USP18 (0.91), USP20 (0.91).